Ethanolamine degradation in Mucilaginibacter paludis DSM 18603

Class: Amine and polyamine degradation. Proteins placed by automatic annotation (unreviewed entries).

Member: ethanolamine ammonia-lyase (EC 4.3.1.7). Genes: eutC (Mucpa_5856, H1Y7S7), eutB (Mucpa_5857, H1Y7S8)
  ethanolamine = acetaldehyde + NH4(+) [RHEA:15313]
